Tetrahydrofolate biosynthesis in Rhodopila globiformis

Class: Cofactor biosynthesis. Proteins placed by automatic annotation (unreviewed entries).

Sub-pathway: 7,8-dihydrofolate from 2-amino-4-hydroxy-6-hydroxymethyl-7,8-dihydropteridine diphosphate and 4-aminobenzoate
Step 1 of 2: dihydropteroate synthase (EC 2.5.1.15). Genes: CCS01_24600 (A0A2S6N103)
  (7,8-dihydropterin-6-yl)methyl diphosphate + 4-aminobenzoate = 7,8-dihydropteroate + diphosphate [RHEA:19949]
Step 2 of 2: tetrahydrofolate synthase (EC 6.3.2.17). Genes: CCS01_20740 (A0A2S6N530)
  (6S)-5,6,7,8-tetrahydrofolyl-(gamma-L-Glu)(n) + L-glutamate + ATP = (6S)-5,6,7,8-tetrahydrofolyl-(gamma-L-Glu)(n+1) + ADP + phosphate + H(+) [RHEA:10580]

Not placed at a step:
Other members. Genes: CCS01_31035 (A0A2S6MUL5)
